superpathway of pyrimidine nucleobases salvage

Organism: Rosa multiflora
Source: RmultifloraCyc enzyme list, placed on PMN pathways by enzyme name (computationally predicted pathway/genome database)

Identifier: PWY-7208
Pathway class: Pyrimidine Nucleotide Salvage
Sub-pathways: pyrimidine nucleobases salvage I; UTP and CTP de novo biosynthesis
Evidence in the reference record: computational

Summary (from the reference record of this pathway):
General Background The essential ribonucleoside triphosphates (UTP and CTP) can be synthesized either de novo (see superpathway of pyrimidine ribonucleotides de novo biosynthesis) or by utilizing free pyrimidine bases (uracil and cytosine) or their nucleosides (uridine and cytidine) by importing them from the environment. Both free bases and nucleosides can be imported into the cell by specialized transporters [PMID 8982282, 22616996, 22857534]. On the other hand, nucleotides (which are phosphorylated) can not be imported due to their negative charge, and thus can not be salvaged from the environment. Salvage is very important for many types of organisms and cells. Studies with the plant Arabidopsis thaliana showed that uracil salvage is necessary for early development [PMID 19563437] and that uridine salvage plays a crucial role in photoassimilate allocation and partioning [PMID 21828290]. The inability to salvage uracil caused a light-dependent dramatic pale-green to albino phenotype, dwarfism and the inability to produce viable progeny in loss-of-function mutants [PMID 19563437]. In mammals it is generally accepted that only the liver and kidney maintain de novo pyrimidine and purine synthesis, and supply other tissues and organs, including the brain, with pyrimidine nucleosides (mainly uridine) and purine nucleosides and bases for nucleotide synthesis [PMID 11782482, 15772079, 16769123]. Any of the pyrimidine bases and pyrimidine nucleosides can in theory serve as a total source of pyrimidine for ribonucleoside triphosphates biosynthesis (and subsequently for deoxyribonucleoside triphosphates synthesis). It is well documented that yeast prefer to salvage nucleobases, while animals prefer the salvage of nucleosides. About This Pathway The key enzyme in the salvage of the pyrimidine nucleobase uracil is (uracil phosphoribosyltransferase (EC 2.4.2.9) (UPRT), which transfers a phosphoribosyl group from 5-phospho-α-D-ribose 1-diphosphate (PRPP) to uracil, generating UMP in a single step. The enzyme is found in archaea, bacteria, lower eukaryotes and plants [PMID 16660311, 216696, 2189783, 8856065, 11773618, 14658380]. This pathway was shown to be the major route for uracil salvage in potato tubers [PMID 12244448]. Mammals lack the enzyme, and thereby are unable to perform the one-step salvage of uracil [PMID 15685165] and are limited to recycling pyrimidine nucleosides via uridine kinases (see pyrimidine ribonucleosides salvage I). Some archaea, bacteria and lower eukaryotes that possess the enzyme cytosine deaminase (EC 3.5.4.1) are also able to salvage exogenously supplied cytosine by converting it to uracil (see pyrimidine nucleobases salvage II). Once the nucleobases are converted to UMP, it can be phosphorylated to form the RNA building blocks UTP and CTP by the enzymes that participate in the de novo biosynthetic pathway, as described in the pathway UTP and CTP de novo biosynthesis.

Steps:
[pyrimidine nucleobases salvage I]
1. 5-phospho-α-D-ribose 1-diphosphate + uracil => diphosphate + UMP (EC 2.4.2.9; URACIL-PRIBOSYLTRANS-RXN)
   enzyme: uracil phosphoribosyltransferase, encoded by RMU_CO8519037.1_G000001, RMU_SC0000770.1_G000021, RMU_SC0002277.1_G000006, RMU_SC0003512.1_G000003, RMU_SC0004362.1_G000003, RMU_SSC0000282.1_G000014
[UTP and CTP de novo biosynthesis]
2. ATP + UMP => ADP + UDP (EC 2.7.4.22, 2.7.4.14; RXN-12002)
   enzyme: UMP kinase, encoded by RMU_SC0013806.1_G000003, RMU_SC0015469.1_G000003, RMU_SC0000121.1_G000019, RMU_SC0000335.1_G000002, RMU_SC0006244.1_G000055, RMU_SC0001290.1_G000001, RMU_SC0007404.1_G000013, RMU_SC0007404.1_G000014, RMU_SC0002063.1_G000006, RMU_CO8116228.1_G000001, RMU_CO8168376.1_G000001, RMU_SC0003919.1_G000023, RMU_CO8341585.1_G000001, RMU_SC0004577.1_G000006, RMU_SC0004947.1_G000024, RMU_SSC0000126.1_G000037
3. ATP + UDP => ADP + UTP (EC 2.7.4.6; UDPKIN-RXN)
   no enzyme is linked to this step in the database
4. ATP + UTP + L-glutamine + H2O => 2 H+ + ADP + phosphate + CTP + L-glutamate (EC 6.3.4.2; CTPSYN-RXN)
   enzyme: CTP synthetase, encoded by RMU_SC0022228.1_G000001, RMU_SC0001514.1_G000012, RMU_SC0001865.1_G000001, RMU_SC0038379.1_G000001, RMU_SC0011329.1_G000002, RMU_SC0004581.1_G000001

Genes (28): RMU_CO8519037.1_G000001, RMU_SC0000770.1_G000021, RMU_SC0002277.1_G000006, RMU_SC0003512.1_G000003, RMU_SC0004362.1_G000003, RMU_SSC0000282.1_G000014, RMU_SC0013806.1_G000003, RMU_SC0015469.1_G000003, RMU_SC0000121.1_G000019, RMU_SC0000335.1_G000002, RMU_SC0006244.1_G000055, RMU_SC0001290.1_G000001, RMU_SC0007404.1_G000013, RMU_SC0007404.1_G000014, RMU_SC0002063.1_G000006, RMU_CO8116228.1_G000001, RMU_CO8168376.1_G000001, RMU_SC0003919.1_G000023, RMU_CO8341585.1_G000001, RMU_SC0004577.1_G000006, RMU_SC0004947.1_G000024, RMU_SSC0000126.1_G000037, RMU_SC0022228.1_G000001, RMU_SC0001514.1_G000012, RMU_SC0001865.1_G000001, RMU_SC0038379.1_G000001, RMU_SC0011329.1_G000002, RMU_SC0004581.1_G000001
